Pathway: RNA degradation - Flavobacterium cupriresistens
KEGG pathway fcg03018
Organism: Flavobacterium cupriresistens (Prokaryotes > Bacteria > Bacteroidota > Flavobacterium)
Genes are placed on KEGG's reference pathway by orthology. The organism may not use every step.
Class: Genetic Information Processing > Folding, sorting and degradation

Genes:
- eno (LNP23_01820): (GenBank) phosphopyruvate hydratase [K01689; EC 4.2.1.11]
- LNP23_07070: polyribonucleotide nucleotidyltransferase [K00962; EC 2.7.7.8]
- LNP23_12825: DEAD/DEAH box helicase [K11927; EC 5.6.2.7]
- LNP23_19175: DEAD/DEAH box helicase [K11927; EC 5.6.2.7]
- rnr (LNP23_04655): (GenBank) ribonuclease R [K12573; EC 3.1.13.1]
- LNP23_12620: DEAD/DEAH box helicase [K05592; EC 5.6.2.7]
- LNP23_00765: RecQ family ATP-dependent DNA helicase [K03654; EC 5.6.2.4]
- recQ (LNP23_01410): (GenBank) DNA helicase RecQ [K03654; EC 5.6.2.4]
- recQ (LNP23_16065): (GenBank) DNA helicase RecQ [K03654; EC 5.6.2.4]
- rho (LNP23_19940): (GenBank) transcription termination factor Rho [K03628]
- rny (LNP23_00700): (GenBank) ribonuclease Y [K18682; EC 3.1.-.-]
- pfkA (LNP23_19280): (GenBank) 6-phosphofructokinase [K00850; EC 2.7.1.11]
- dnaK (LNP23_13815): (GenBank) molecular chaperone DnaK [K04043]
- groL (LNP23_09045): (GenBank) chaperonin GroEL [K04077; EC 5.6.1.7]
- ppk1 (LNP23_18945): (GenBank) polyphosphate kinase 1 [K00937; EC 2.7.4.1]
- LNP23_13610
